DUMP biosynthesis in [Pantoea] beijingensis

Class: Pyrimidine metabolism. Proteins placed by automatic annotation (unreviewed entries).

Sub-pathway: dUMP from dCTP (dUTP route)
Step 1 of 2: dCTP deaminase (EC 3.5.4.13). Genes: dcd (ED28_14755, A0A443IAH8)
  dCTP + H2O + H(+) = dUTP + NH4(+) [RHEA:22680]
Step 2 of 2: dUTP diphosphatase (EC 3.6.1.23). Genes: dut (ED28_03910, A0A443IGL4)
  dUTP + H2O = dUMP + diphosphate + H(+) [RHEA:10248]
